One subsystem of AGORA2 Bacteroides caccae ERR2221107, a genome-scale metabolic model of Bacteroides caccae ERR2221107, version 2.01: 16 reactions and 16 genes.

1. aconitase (half-reaction A, Citrate hydro-lyase), EC 4.2.1.3
   Citrate <=> cis-Aconitate + H2O  (cytosol)
   Genes: ERR2221107.contigs.RAST.CDS.863 and unknown gene

2. aconitase (half-reaction B, Isocitrate hydro-lyase), EC 4.2.1.3
   cis-Aconitate + H2O <=> Isocitrate  (cytosol)
   Genes: unknown gene and ERR2221107.contigs.RAST.CDS.863

3. isocitrate dehydrogenase NAD, EC 1.1.1.41
   Isocitrate + NAD+ <=> 2-Oxoglutarate + CO2 + NADH  (cytosol)

4. isocitrate dehydrogenase (NADP), EC 1.1.1.42
   Isocitrate + NADP+ <=> 2-Oxoglutarate + CO2 + NADPH  (cytosol)

5. 2-oxoglutarate synthase (rev), EC 1.2.7.3
   CO2 + Reduced ferredoxin + Succinyl-CoA <=> 2-Oxoglutarate + CoA + Oxidized ferredoxin + H+  (cytosol)
   Genes: (ERR2221107.contigs.RAST.CDS.2785 or ERR2221107.contigs.RAST.CDS.3188) or ERR2221107.contigs.RAST.CDS.3191 or (ERR2221107.contigs.RAST.CDS.3190 or ERR2221107.contigs.RAST.CDS.2786) or ERR2221107.contigs.RAST.CDS.3187

6. Oxaloacetate synthase, reversible, EC 2.3.3.1, 2.3.3.3, 4.1.3.7
   Citrate + CoA + H+ <=> Acetyl-CoA + H2O + Oxaloacetate  (cytosol)
   Genes: ERR2221107.contigs.RAST.CDS.861

7. Malate Dehydrogenase, EC 1.1.1.299, 1.1.1.37
   L-malate + NAD+ <=> H+ + NADH + Oxaloacetate  (cytosol)
   Genes: ERR2221107.contigs.RAST.CDS.1404 or ERR2221107.contigs.RAST.CDS.4230

8. phosphoenolpyruvate carboxykinase, EC 4.1.1.49
   ATP + Oxaloacetate <=> ADP + CO2 + Phosphoenolpyruvate  (cytosol)
   Genes: ERR2221107.contigs.RAST.CDS.282

9. succinate dehyrdogenase, EC 1.3.99.1
   FADH2 + Ubiquinone-8 <=> FAD + Ubiquinol-8  (cytosol)
   Genes: ERR2221107.contigs.RAST.CDS.1591 and ERR2221107.contigs.RAST.CDS.1592

10. fumarate reductase, EC 1.3.99.1
   Fumarate + Menaquinol 8 => Menaquinone 8 + Succinate  (cytosol)
   Genes: ERR2221107.contigs.RAST.CDS.1591 or (ERR2221107.contigs.RAST.CDS.1591 and ERR2221107.contigs.RAST.CDS.1592)

11. succinate dehydrogenase, EC 1.3.5.2
   FAD + Succinate <=> FADH2 + Fumarate  (cytosol)
   Genes: ERR2221107.contigs.RAST.CDS.1592 and ERR2221107.contigs.RAST.CDS.1591 and unknown gene

12. fumarate reductase, EC 1.3.99.1
   2-Demethylmenaquinol 8 + Fumarate => 2-Demethylmenaquinone 8 + Succinate  (cytosol)
   Genes: ERR2221107.contigs.RAST.CDS.1591 or (ERR2221107.contigs.RAST.CDS.1591 and ERR2221107.contigs.RAST.CDS.1592)

13. succinate dehydrogenase (irreversible), EC 1.3.5.2
   Ubiquinone-8 + Succinate => Fumarate + Ubiquinol-8  (cytosol)
   Genes: ERR2221107.contigs.RAST.CDS.1591 or (ERR2221107.contigs.RAST.CDS.1591 and ERR2221107.contigs.RAST.CDS.1592)

14. fumarate reductase, EC 1.3.99.1
   Fumarate + Ubiquinol-8 => Ubiquinone-8 + Succinate  (cytosol)

15. succinyl-CoA synthetase (ADP-forming), EC 6.2.1.5
   ATP + CoA + Succinate <=> ADP + phosphate + Succinyl-CoA  (cytosol)
   Genes: ERR2221107.contigs.RAST.CDS.3822 and ERR2221107.contigs.RAST.CDS.3821

16. Fumarase, EC 4.2.1.2
   Fumarate + H2O <=> L-malate  (cytosol)
   Genes: ERR2221107.contigs.RAST.CDS.1910

Genes: ERR2221107.contigs.RAST.CDS.863, ERR2221107.contigs.RAST.CDS.1591, ERR2221107.contigs.RAST.CDS.1592, ERR2221107.contigs.RAST.CDS.1910, ERR2221107.contigs.RAST.CDS.1404, ERR2221107.contigs.RAST.CDS.4230, ERR2221107.contigs.RAST.CDS.861, ERR2221107.contigs.RAST.CDS.2785, ERR2221107.contigs.RAST.CDS.3188, ERR2221107.contigs.RAST.CDS.3191, ERR2221107.contigs.RAST.CDS.3190, ERR2221107.contigs.RAST.CDS.2786, ERR2221107.contigs.RAST.CDS.3187, ERR2221107.contigs.RAST.CDS.282, ERR2221107.contigs.RAST.CDS.3822, ERR2221107.contigs.RAST.CDS.3821

Subsystem: Citric acid cycle